Pathway: Methane metabolism - Nitrospirillum viridazoti
KEGG pathway nao00680
Organism: Nitrospirillum viridazoti (Prokaryotes > Bacteria > Alphaproteobacteria > Nitrospirillum)
The steps and any description are KEGG's general ones. This genome's genes are matched to them by orthology.
Class: Metabolism > Energy metabolism

Methane is metabolized principally by methanotrophs and methanogens in the global carbon cycle. Methanotrophs consume methane as the only source of carbon, while methanogens produce methane as a metabolic byproduct. Methylotrophs, which are microorganisms that can obtain energy for growth by oxidizing one-carbon compounds, such as methanol and methane, are situated between methanotrophs and methanogens. Methanogens can obtain energy for growth by converting a limited number of substrates to methane under anaerobic conditions. Three types of methanogenic pathways are known: CO2 to methane, methanol to methane, and acetate to methane. Methanogens use 2-mercaptoethanesulfonate (CoM; coenzyme M) as the terminal methyl carrier in methanogenesis and have four enzymes for CoM biosynthesis. Coenzyme B-Coenzyme M heterodisulfide reductase (Hdr), requiring for the final reaction steps of methanogenic pathway, is divided into two types: cytoplasmic HdrABC in most methanogens and membrane-bound HdrED in Methanosarcina species. In methanotrophs and methyltrophs methane is oxidized to form formaldehyde, which is at the diverging point for further oxidation to CO2 for energy source and assimilation for biosynthesis. There are three pathways that convert formaldehyde to C2 or C3 compounds: serine pathway, ribulose monophosphate pathway, and xylulose monophosphate pathway. The first two pathways are found in prokaryotes and the third is found in yeast. As a special case of methylotrophs, various amines can be used as carbon sources in trimethylamine metabolism.

Serine biosynthesis, glycerate-3P => serine (module M00020, complete in this genome):
(1) 3-Phospho-D-glycerate => 3-Phosphonooxypyruvate. 3-Phospho-D-glycerate + NAD+ <=> 3-Phosphonooxypyruvate + NADH + H+ (R01513, EC 1.1.1.95). Catalysed by D-3-phosphoglycerate dehydrogenase / 2-oxoglutarate reductase: Y958_09430, Y958_15705, Y958_30680.
(2) 3-Phosphonooxypyruvate => O-Phospho-L-serine. O-Phospho-L-serine + 2-Oxoglutarate <=> 3-Phosphonooxypyruvate + L-Glutamate (R04173, EC 2.6.1.52). Catalysed by phosphoserine aminotransferase: Y958_09435.
(3) O-Phospho-L-serine => L-Serine. O-Phospho-L-serine + H2O <=> L-Serine + Orthophosphate (R00582, EC 3.1.3.3). Catalysed by phosphoserine phosphatase: serB (Y958_03395).

Formaldehyde assimilation, xylulose monophosphate pathway (module M00344, partly present):
(1) Formaldehyde => Glycerone. Reaction R01440. No gene is listed for this step.
(2) Glycerone => Glycerone phosphate. Reaction R01011. No gene is listed for this step.
(3) Glycerone phosphate <=> D-Fructose 1,6-bisphosphate. D-Fructose 1,6-bisphosphate <=> Glycerone phosphate + D-Glyceraldehyde 3-phosphate (R01068, EC 4.1.2.13). Catalysed by fructose-bisphosphate aldolase, class II: Y958_13950; fructose-bisphosphate aldolase, class I: Y958_09580.
(4) D-Fructose 1,6-bisphosphate => D-Fructose 6-phosphate. D-Fructose 1,6-bisphosphate + H2O <=> D-Fructose 6-phosphate + Orthophosphate (R00762, EC 3.1.3.11). Catalysed by fructose-1,6-bisphosphatase I: Y958_13965; fructose-1,6-bisphosphatase II / sedoheptulose-1,7-bisphosphatase: glpX (Y958_14475).

Further reactions:
Glycine => L-Serine. 5,10-Methylenetetrahydrofolate + Glycine + H2O <=> Tetrahydrofolate + L-Serine (R00945, EC 2.1.2.1). Catalysed by glycine hydroxymethyltransferase: glyA (Y958_07155).
2-Phospho-D-glycerate <=> Phosphoenolpyruvate. 2-Phospho-D-glycerate <=> Phosphoenolpyruvate + H2O (R00658, EC 4.2.1.11). Catalysed by enolase 1/2/3: Y958_07925.
Phosphoenolpyruvate => Oxaloacetate. Orthophosphate + Oxaloacetate <=> H2O + Phosphoenolpyruvate + CO2 (R00345, EC 4.1.1.31). Catalysed by phosphoenolpyruvate carboxylase: Y958_16910.
Oxaloacetate => (S)-Malate. (S)-Malate + NAD+ <=> Oxaloacetate + NADH + H+ (R00342, EC 1.1.1.37). Catalysed by malate dehydrogenase: mdh (Y958_10830), Y958_16915.
Acetate <=> Acetyl phosphate. ATP + Acetate <=> ADP + Acetyl phosphate (R00315, EC 2.7.2.1). Catalysed by acetate kinase: Y958_15925.
Acetyl phosphate <=> Acetyl-CoA. Acetyl-CoA + Orthophosphate <=> CoA + Acetyl phosphate (R00230, EC 2.3.1.8). Catalysed by phosphate acetyltransferase: Y958_15930.
Acetate <=> Acetyl-CoA. ATP + Acetate + CoA <=> AMP + Diphosphate + Acetyl-CoA (R00235, EC 6.2.1.1). Catalysed by acetyl-CoA synthetase: acs (Y958_02065).
(2R)-O-Phospho-3-sulfolactate => (2R)-3-Sulfolactate. (2R)-O-Phospho-3-sulfolactate + H2O <=> (2R)-3-Sulfolactate + Orthophosphate (R05789, EC 3.1.3.71). Catalysed by 2-phosphosulfolactate phosphatase: Y958_08045.
(2R)-3-Sulfolactate => 3-Sulfopyruvate. (2R)-3-Sulfolactate + NAD+ <=> 3-Sulfopyruvate + NADH + H+ (R07136, EC 1.1.1.37). Catalysed by malate dehydrogenase: mdh, Y958_16915.
D-Fructose 6-phosphate => D-Fructose 1,6-bisphosphate. ATP + D-Fructose 6-phosphate <=> ADP + D-Fructose 1,6-bisphosphate (R00756, EC 2.7.1.11). Catalysed by ATP-dependent phosphofructokinase / diphosphate-dependent phosphofructokinase: Y958_09775.
Methanol => Formaldehyde. Methanol + 2 Ferricytochrome cL <=> Formaldehyde + 2 Ferrocytochrome cL + 2 H+ (R01146, EC 1.1.2.10, 1.1.2.7). Catalysed by methanol dehydrogenase (cytochrome c) subunit 1: Y958_26265; methanol dehydrogenase (cytochrome c) subunit 2: Y958_26250; lanthanide-dependent methanol dehydrogenase: Y958_31085.
L-Serine => 5,10-Methylenetetrahydromethanopterin. L-Serine + 5,6,7,8-Tetrahydromethanopterin <=> 5,10-Methylenetetrahydromethanopterin + Glycine + H2O (R09099, EC 2.1.2.1). Catalysed by glycine hydroxymethyltransferase: glyA.
2-Phospho-D-glycerate <=> 3-Phospho-D-glycerate (R01518, EC 5.4.2.12). Catalysed by 2,3-bisphosphoglycerate-independent phosphoglycerate mutase: Y958_03045.
Formate => CO2. Formate + NAD+ <=> H+ + CO2 + NADH (R00519, EC 1.17.1.9). Catalysed by formate dehydrogenase major subunit: fdnG (Y958_18885), Y958_18890, Y958_22525; formate dehydrogenase iron-sulfur subunit: fdxH (Y958_18880), Y958_22520; formate dehydrogenase subunit delta: Y958_22535; formate dehydrogenase subunit gamma: Y958_18875, Y958_22515.
S-(Hydroxymethyl)glutathione => S-Formylglutathione. S-(Hydroxymethyl)glutathione + NAD+ <=> S-Formylglutathione + NADH + H+ (R06983, EC 1.1.1.284). Catalysed by S-(hydroxymethyl)glutathione dehydrogenase / alcohol dehydrogenase: Y958_19165.
S-Formylglutathione => Formate. S-Formylglutathione + H2O <=> Formate + Glutathione (R00527, EC 3.1.2.12). Catalysed by S-formylglutathione hydrolase: fghA (Y958_19160).

Other genes on the map:
moxJ (Y958_26260): methanol oxidation system protein MoxJ [K16254]
moxG (Y958_26255): cytochrome c(L), periplasmic [K16255]
Y958_26235: nonribosomal peptide synthetase MxaA [K16256]
Y958_26230: VWA domain-containing protein [K16257]
Y958_26225: MxaK protein [K16258]
Y958_26220: hypothetical protein [K16259]
Y958_26215: MxaD protein [K16260]

Compounds on the reference map, across all species:
CO2; Pyruvate; Acetyl-CoA; Acetate; Oxaloacetate; Glycine; Glyoxylate; Formate; L-Serine; Formaldehyde; Phosphoenolpyruvate; L-Tyrosine; D-Fructose 6-phosphate; Tetrahydrofolate; Glycerone phosphate; D-Glyceraldehyde 3-phosphate; Methanol; 5,10-Methylenetetrahydrofolate; (S)-Malate; Hydroxypyruvate; Glycerone; 3-Phospho-D-glycerate; D-Ribulose 5-phosphate; Methylamine; Acetyl phosphate; D-Xylulose 5-phosphate; CO; D-Glycerate; 2-Oxoadipate; D-Fructose 1,6-bisphosphate; Tyramine; Dimethylamine; Trimethylamine; Sulfoacetaldehyde; 2-Phospho-D-glycerate; Methanofuran; Coenzyme F420; Formylmethanofuran; O-Phospho-L-serine; S-Formylglutathione; N-Methyl-L-glutamate; Reduced coenzyme F420; Trimethylamine N-oxide; 5,6,7,8-Tetrahydromethanopterin; 5-Formyl-5,6,7,8-tetrahydromethanopterin; Methane; 3-Phosphonooxypyruvate; Coenzyme M; 2-(Methylthio)ethanesulfonate; 5,10-Methenyltetrahydromethanopterin; L-Malyl-CoA; 5,10-Methylenetetrahydromethanopterin; 5-Methyl-5,6,7,8-tetrahydromethanopterin; Coenzyme B; 5-Amino-6-(1-D-ribitylamino)uracil; Coenzyme M 7-mercaptoheptanoylthreonine-phosphate heterodisulfide; 3-Sulfopyruvate; D-arabino-Hex-3-ulose 6-phosphate; (2R)-O-Phospho-3-sulfolactate; (2R)-3-Sulfolactate; S-(Hydroxymethyl)glutathione; (R)-(Homo)2-citrate; 2-Oxopimelate; 2-Oxosuberate; 7-Oxoheptanoic acid; 7-Mercaptoheptanoic acid; 7-Mercaptoheptanoylthreonine; (-)-threo-Iso(homo)2-citrate; (R)-(Homo)3-citrate; (-)-threo-Iso(homo)3-citrate; 5-Methyl-H4SPT; Tetrahydrosarcinapterin; Coenzyme F420-3; Coenzyme F420-1; Coenzyme F420-0; 7,8-Didemethyl-8-hydroxy-5-deazariboflavin; (2S)-Lactyl-2-diphospho-5'-guanosine; (2S)-2-Phospholactate; cis-(Homo)2-aconitate; cis-(Homo)3-aconitate; gamma-Glutamyltyramine; (5-Formylfuran-3-yl)methyl phosphate; [5-(Aminomethyl)furan-3-yl]methyl phosphate; [5-(Aminomethyl)furan-3-yl]methyl diphosphate; (4-{4-[2-(gamma-L-Glutamylamino)ethyl]phenoxymethyl}furan-2-yl)methanamine; 5-Amino-5-(4-hydroxybenzyl)-6-(D-ribitylimino)-5,6-dihydrouracil; Dehydro coenzyme F420-0; Enolpyruvoyl-2-diphospho-5'-guanosine

Modules complete in this genome:
Serine biosynthesis, glycerate-3P => serine (M00020)

Related pathways:
Glycolysis / Gluconeogenesis; Pentose phosphate pathway; Glycine, serine and threonine metabolism; Lysine biosynthesis; Glyoxylate and dicarboxylate metabolism; Other carbon fixation pathways; Riboflavin metabolism; Folate biosynthesis; Nitrogen metabolism; Sulfur metabolism
